Anaplerotic Reactions in Ferrimonas futtsuensis DSM 18154
Subsystem of EMBL GEMs Ferrimonas futtsuensis DSM 18154, a genome-scale metabolic model of Ferrimonas futtsuensis DSM 18154. It holds 7 reactions and 10 genes.
The model file names no subsystems; reactions are grouped by the subsystem or pathway that their identifiers have in BiGG, VMH, KEGG or MetaCyc, so a group may be only a fragment of its pathway.

1. Isocitrate lyase (ICL), EC 4.1.3.1
   Isocitrate => Glyoxylate + Succinate  (cytosol)
   Genes: WP_028108758.1

2. Malate synthase (MALS), EC 2.3.3.9
   Acetyl-CoA + Glyoxylate + H2O => CoA + H+ + L-Malate  (cytosol)
   Genes: WP_028108759.1

3. Malic enzyme (NAD) (ME1), EC 1.1.1.39
   L-Malate + NAD+ => CO2 + NADH + Pyruvate  (cytosol)
   Genes: WP_028107833.1 or WP_028110788.1

4. Inorganic diphosphatase (PPA), EC 3.6.1.1
   H2O + Diphosphate => H+ + 2 Phosphate  (cytosol)
   Genes: WP_028108778.1 or WP_028109489.1 or WP_028109915.1 or WP_028111019.1

5. Inorganic triphosphatase (PPA2), EC 3.6.1.25
   H2O + Inorganic triphosphate => H+ + Phosphate + Diphosphate  (cytosol)
   Genes: WP_028108778.1 or WP_028109915.1

6. Phosphoenolpyruvate carboxylase (PPC), EC 4.1.1.31
   CO2 + H2O + Phosphoenolpyruvate => H+ + Oxaloacetate + Phosphate  (cytosol)
   Genes: WP_028109646.1

7. Phosphoenolpyruvate carboxykinase (PPCK), EC 4.1.1.49
   ATP + Oxaloacetate => ADP + CO2 + Phosphoenolpyruvate  (cytosol)
   Genes: WP_028109405.1